Pathway: Cationic antimicrobial peptide (CAMP) resistance - Enterococcus rotai
KEGG pathway erx01503
Organism: Enterococcus rotai (Prokaryotes > Bacteria > Bacilli > Enterococcus)
The steps and any description are KEGG's general ones. This genome's genes are matched to them by orthology.
Only part of this genome's gene assignments is listed here.
Class: Human Diseases > Drug resistance: antimicrobial

Cationic antimicrobial peptides (CAMPs) play an important role in host defense against microbial infection and are key components of the innate immune response. These are found among all classes of life ranging from prokaryotes to humans. In addition to the natural peptides, thousands of synthetic variants have been produced. CAMPs weaken the integrity of the bacterial inner and outer membranes and subsequently kill bacterial cells. On the other hand, bacteria have developed a number of mechanisms against CAMPs. These resistance mechanisms include decreased affinity to CAMPs by substitution of anionic cell surface constituents with cationic molecules; biosynthesis and crosslinking of cell envelope components; external trapping mechanisms that bind or neutralize the CAMPs by direct secretion of proteins, or the release of CAMPs binding molecules from the host cell surface; membrane efflux pumps; and production of peptidases.

Genes:
* ATZ35_12845: peptidylprolyl isomerase [K03767; EC 5.2.1.8]
